Regulon: BPC1 targets
Species: Arabidopsis thaliana
Database: PlantRegMap
Transcription factor gene: AT2G01930
Family: BBR-BPC
Product: basic pentacysteine1
Method: promoter motif matches that lie in conserved elements or pass the FunTFBS conservation filter

Targets with a functional binding site (FunTFBS) (450):
TEL2, MAP65-4, JAG, AT4G15620, AT3G55390, AT3G12340, CYP86A8, AT5G13950, PUCHI, KAN, AT1G08210, AT1G14710, AP3, AT4G25150, CLE43, AT7SL-1, AT1G20670, RTFL21, AT4G18335, AT4G14990, MYB111, ATCRT1, AT2G28310, AT1G51570, AT3G48970,
FAP3, MYB4, AT5G41400, FAD3, AT1G75090, AT1G65900, AT2G41550, AT4G39140, AT2G19090, AUX1, AT4G33160, CRCK2, AT5G14550, RABA5d, LOV1, CLE13, AT4G34760, RAX2, ycf2, AT1G01350, AT3G18250, AT1G05370, AT4G32430, AT5G55600, AT4G09890,
AT3G58000, COL3, AT3G55960, IAA1, AT3G23690, KNAT1, TRM28, EXPA15, VAB1, AGL14, STP14, AT5G53830, AT5G08570, AT5G55950, AT1G69580, LSH4, AT5G01950, SWEET4, TTA1, PHO1, NEK3, ER, AT2G19260, AT5G51380, DL1,
EMB2794, AT2G28660, AT5G07310, IDD14, LARP1c, LACS1, SLY1, MIR156b, HA5, CYP735A2, STH, AT5G42635, AT1G31310, AT2G21440, CVP2, TBL39, TET11, AT5G28830, AT3G02120, WRKY17, PATL2, ZFP2, ABCB15, FTSH6, AT2G27770,
NHX1, HAT14, AT1G78860, DPA4, AT1G22330, AT4G40050, AT4G32460, AT2G47850, ACHT3, AT4G32420, BPC7, NAC1, AT3G03330, AT4G37810, AT2G40260, SMB, AT1G72510, MIR869, ROXY1, AT4G11860, HCF244, AT3G06868, ABI4, AT1G27430, AT5G62820,
AT3G52470, TPPJ, D6PK, AT1G79910, AT5G07980, AT3G27250, ABCG5, BME3, AT2G28440, AT1G77610, GRF5, CRF6, AT5G61090, APT3, AT1G79640, MYB60, SLY2, PUM5, LATE, AT2G27240, MIR164b, KAN3, AT3G15470, AT3G18050, PI-4KBETA1,
AT3G08600, AT5G57860, MIR156f, AT5G16230, AT3G50340, AT3G25550, HB24, SARK, AN3, AT5G65920, SDG29, AT3G45260, AT5G05050, HON5, AT2G24390, UPL2, AT3G22750, AT2G39630, SMC3, WRKY30, TCP2, WRKY71, ORP2A, KT1, TPK1,
AT1G63410, AMT1;2, AT5G07960, BETA-OHASE 1, AFO, APL, ATYKT62, AT1G09730, AT1G76020, AT4G22360, ABIL1, AT4G22350, AT4G30400, AUR1, SDG16, AT5G12900, AT5G18910, AT3G28040, CYP87A2, TRP1, AT2G18969, SAT32, AT3G05220, CLE27, AT2G31920,
AT5G10310, AT1G78890, AT1G17620, AT3G09630, TTG2, LBD21, AT5G04550, AT3G20460, COL9, ATOEP16-2, LEC2, AT1G03740, EDA6, CYCB2;3, AT2G34170, EIN2, AT1G72570, AT5G53480, AT2G37240, AT1G72880, AT1G21090, ROPGEF1, AT3G44050, mtLPD1, AT4G24420,
NGA3, AT2G28625, AT2G28790, MIR166a, AT3G56920, AGL17, AGL21, ADR1-L2, AT1G19330, AT3G16060, AT2G37890, CYP78A6, AT1G59740, SWEET10, AT4G19440, MIR396b, AT4G00651, DOF2.4, AT1G09740, ATX1, ADK, AT3G60670, AT1G80610, tny, AT3G26700,
AT2G03500, NF-YA2, AT4G30900, AT2G32340, CRF4, AT5G01075, AT1G22630, AT3G07510, AT4G32630, AT2G24370, AT1G27290, AT2G41710, AT1G79600, ATS, AT4G00940, TLP3, AT3G12290, AT1G70750, AT4G17098, RBP47A, AT3G20200, AT1G03457, bZIP5, BOP1, AT5G26146,
AT4G28450, AT1G73850, AT5G19090, MYB94, CYP71, ACS7, IDH-V, AT4G02530, AT4G36010, AT4G18090, GRXS13, AT2G34350, DAF1, AT5G55040, AT2G30890, BUB3.2, IAA16, ATMAK3, MYB88, AT5G13100, KUP10, PPR2, IAA2, HDG12, AT4G16470,
AT3G62220, LSH1, AT1G32740, AT1G71970, AT5G11460, EMF1, SCE1, AT5G65274, SHN3, AT3G62790, AT3G59680, HK5, GL2, HCAR, SMAP1, DRM1, GH9B8, PUB9, AT2G40070, AT2G24240, CYC3B, AT3G55020, AT5G16520, AT3G61790, AT2G28140,
AT5G01960, CNGC10, AT4G19610, ZFP4, MYB0, GTL1, AT3G27240, LUP2, AT5G45428, AT1G30080, ATCG00850, AT2G21120, AT1G60730, SPS2, AT5G04710, WRKY56, XTH4, CLE6, AT2G39110, MLO9, SGP2, AIL6, ATSAC1, AT5G23100, AT3G07870,
AT3G44610, ARABIDILLO-2, NDL3, PUM7, AT1G07650, FBH4, AT3G10320, SQN, AFB2, AT5G36260, AT5G63270, AT3G59310, CYCD6;1, AT4G32510, AT5G14580, AT1G63560, IAA31, AT4G14350, RAPTOR1, ICR1, AT1G49010, AT5G10580, MIR156a, SVL5, AT5G52050,
JAR1, AT4G11680, ABCG14, AT1G62520, AT3G02510, ABCB19, LHT1, AT5G55610, HB2, PSRP5, AT1G01730, BLH4, TPL, AT3G08947, AT4G26660, AT2G31690, UNE6, AT5G04480, AT4G30970, MYB32, AT4G30975, KAN2, rpl23, PSD2, BNQ2,
AT1G80870, AT1G35830, IQD26, GIS, AGL54, IAMT1, EHD2, AT3G10040, IMPA-4, NPY5, AT3G48210, BEN1, VAT1, GATA17, AT1G70020, AT4G39900, AT1G20691, MYB55, CLE26, PLDALPHA2, UMAMIT19, BB, AT2G24380, PAP15, TIFY8,
MIR172d, AT4G16475, NGA4, EEL, AT3G42060, SPL, AT3G09980, AT2G37980, AT5G13250, WIP3, AT1G77810, MIR166b, KUP9, P1R1, AT5G07950, AT5G43870, RBL5, ARR15, AT3G54790, CHR4, TBL4, AT3G57500, MYB3R-3, AT3G60380, RAC6

Targets with a motif in a conserved element (2371):
2-Cys Prx B, 5PTase12, 5PTase14, AAE13, AAPT2, ABCB4, ABCG10, ABCG21, ABCG26, ABCG28, ABCG32, ABCI5, ABI2, ABI3, ABI5, ABIL4, ABR1, ACA1, ACA11, ACA4, ACO3, ACP1, ACR11, ADF2, ADPG1,
ADSS, AFB3, AFH1, AGC1.7, AGF1, AGF2, AGG3, AGL13, AGL23, AGL24, AGL30, AGL66, AGL67, AGL79, AGL8, AGO10, AGP16, AGP26, AGP4, AHBP-1B, AHL20, AHL22, AHP1, AHP4, AIL5,
AIR3, AKRP, AL2, AL5, AlaAT1, ALB3, ALDH11A3, ALDH2C4, ALE2, ALN, ALP, ALS3, AMP1, AMSH2, ANNAT8, APG10, APK2A, APL4, APO2, APRR2, APT5, APTX, ARF1, ARF4, ARF6,
ARF8, ARF9, ARFB1C, ARK3, ARL1, ARLA1A, ARO1, ARP1, ARP5, ARPC1B, AS2, ASG1, ASL5, ASP1, ASPGB1, AT-HSFB2B, AT1G01320, AT1G02160, AT1G02630, AT1G02810, AT1G03050, AT1G03270, AT1G03520, AT1G03590, AT1G03830,
AT1G04150, AT1G04230, AT1G04295, AT1G04360, AT1G04660, AT1G04680, AT1G04700, AT1G05410, AT1G05670, AT1G05910, AT1G05960, AT1G06500, AT1G06690, AT1G06710, AT1G06890, AT1G06960, AT1G07119, AT1G07310, AT1G07870, AT1G08005, AT1G08340, AT1G08440, AT1G08710, AT1G08790, AT1G09026,
AT1G09170, AT1G09330, AT1G09421, AT1G09460, AT1G09470, AT1G09680, AT1G10590, AT1G10610, AT1G10682, AT1G10690, AT1G10850, AT1G11010, AT1G11020, AT1G11070, AT1G11112, AT1G11120, AT1G11170, AT1G11655, AT1G11730, AT1G11860, AT1G11960, AT1G11970, AT1G11990, AT1G12010, AT1G12150,
AT1G12160, AT1G12380, AT1G12451, AT1G12500, AT1G12630, AT1G12663, AT1G12760, AT1G12830, AT1G12890, AT1G12990, AT1G13040, AT1G13460, AT1G13630, AT1G13760, AT1G14390, AT1G14580, AT1G14642, AT1G14990, AT1G15175, AT1G15180, AT1G15370, AT1G15400, AT1G15415, AT1G15430, AT1G15740,
AT1G15890, AT1G16500, AT1G16630, AT1G16680, AT1G16760, AT1G16858, AT1G16860, AT1G16870, AT1G17130, AT1G17670, AT1G17970, AT1G18160, AT1G18660, AT1G19010, AT1G19210, AT1G20210, AT1G20290, AT1G20310, AT1G20770, AT1G20880, AT1G20910, AT1G21510, AT1G21590, AT1G21738, AT1G21740,
AT1G22030, AT1G22320, AT1G22690, AT1G22800, AT1G22960, AT1G23000, AT1G23890, AT1G24030, AT1G24267, AT1G24300, AT1G24510, AT1G25275, AT1G25390, AT1G25570, AT1G26270, AT1G26470, AT1G26490, AT1G26500, AT1G26590, AT1G26620, AT1G27435, AT1G27660, AT1G27700, AT1G27710, AT1G28080,
AT1G28280, AT1G28281, AT1G28400, AT1G28510, AT1G28530, AT1G28540, AT1G29000, AT1G29040, AT1G29160, AT1G29380, AT1G30130, AT1G30670, AT1G31040, AT1G31240, AT1G31250, AT1G31960, AT1G32700, AT1G32760, AT1G33030, AT1G33350, AT1G33360, AT1G33430, AT1G33480, AT1G33490, AT1G33700,
AT1G34110, AT1G34300, AT1G34320, AT1G35170, AT1G36060, AT1G42430, AT1G44760, AT1G44770, AT1G44780, AT1G47670, AT1G47740, AT1G48090, AT1G48315, AT1G48330, AT1G48430, AT1G48440, AT1G49390, AT1G49580, AT1G50080, AT1G50140, AT1G50290, AT1G50450, AT1G50650, AT1G51040, AT1G51160,
AT1G51410, AT1G51440, AT1G51745, AT1G52060, AT1G52070, AT1G52140, AT1G52170, AT1G52190, AT1G52700, AT1G52780, AT1G53190, AT1G53380, AT1G53560, AT1G53660, AT1G53885, AT1G53903, AT1G54110, AT1G54450, AT1G54730, AT1G54740, AT1G55040, AT1G55050, AT1G55710, AT1G55760, AT1G55820,
AT1G55880, AT1G55890, AT1G55990, AT1G56020, AT1G56290, AT1G56345, AT1G56350, AT1G57630, AT1G58120, AT1G58122, AT1G58235, AT1G58684, AT1G59359, AT1G59570, AT1G60010, AT1G60670, AT1G61255, AT1G61350, AT1G61667, AT1G61900, AT1G62760, AT1G62870, AT1G63430, AT1G63980, AT1G64195,
AT1G64210, AT1G64355, AT1G64430, AT1G64760, AT1G64800, AT1G65010, AT1G65020, AT1G65230, AT1G65920, AT1G66810, AT1G67510, AT1G67690, AT1G67800, AT1G68185, AT1G68330, AT1G68470, AT1G68780, AT1G69080, AT1G69360, AT1G69760, AT1G71060, AT1G71410, AT1G71490, AT1G71500, AT1G71520,
AT1G71690, AT1G71780, AT1G71980, AT1G72010, AT1G72410, AT1G72416, AT1G72430, AT1G72540, AT1G72660, AT1G72700, AT1G72720, AT1G73050, AT1G73066, AT1G73120, AT1G73210, AT1G73230, AT1G73380, AT1G73940, AT1G74448, AT1G74450, AT1G74470, AT1G74870, AT1G74929, AT1G75060, AT1G75200,
AT1G75210, AT1G75260, AT1G75980, AT1G76110, AT1G76190, AT1G76360, AT1G76380, AT1G76460, AT1G76610, AT1G76880, AT1G76892, AT1G77020, AT1G77400, AT1G77480, AT1G77580, AT1G77660, AT1G77770, AT1G77855, AT1G78020, AT1G78260, AT1G78520, AT1G78530, AT1G78895, AT1G78910, AT1G78930,
AT1G79100, AT1G79780, AT1G80030, AT1G80150, AT1G80450, AT2G01130, AT2G01220, AT2G01400, AT2G01818, AT2G01820, AT2G01900, AT2G02720, AT2G02870, AT2G04220, AT2G07687, AT2G07702, AT2G07707, AT2G07713, AT2G07715, AT2G07739, AT2G07746, AT2G07757, AT2G07758, AT2G07764, AT2G07774,
AT2G10550, AT2G11910, AT2G12646, AT2G14910, AT2G15000, AT2G15760, AT2G15960, AT2G16250, AT2G16385, AT2G16460, AT2G16760, AT2G17070, AT2G17350, AT2G17360, AT2G17530, AT2G17695, AT2G18090, AT2G18196, AT2G18980, AT2G19320, AT2G19630, AT2G19740, AT2G19880, AT2G20050, AT2G20360,
AT2G20480, AT2G20820, AT2G21080, AT2G21185, AT2G21250, AT2G21290, AT2G21300, AT2G21380, AT2G21480, AT2G22080, AT2G22088, AT2G22100, AT2G22110, AT2G22120, AT2G22650, AT2G22730, AT2G23067, AT2G23300, AT2G23820, AT2G23830, AT2G24300, AT2G24320, AT2G24360, AT2G24800, AT2G24960,
AT2G25220, AT2G25410, AT2G25740, AT2G25800, AT2G25830, AT2G25970, AT2G26970, AT2G27060, AT2G27090, AT2G27340, AT2G27750, AT2G28105, AT2G28150, AT2G28200, AT2G28315, AT2G28490, AT2G28690, AT2G28725, AT2G28810, AT2G29510, AT2G29670, AT2G30350, AT2G30460, AT2G30540, AT2G30700,
AT2G30933, AT2G30984, AT2G31110, AT2G31985, AT2G32040, AT2G32090, AT2G32560, AT2G32710, AT2G32760, AT2G33250, AT2G33255, AT2G33280, AT2G33360, AT2G33420, AT2G33620, AT2G33680, AT2G34010, AT2G34450, AT2G34460, AT2G34985, AT2G35120, AT2G35140, AT2G35637, AT2G35640, AT2G36053,
AT2G36150, AT2G36200, AT2G36670, AT2G36720, AT2G36815, AT2G36930, AT2G37130, AT2G37530, AT2G37585, AT2G37660, AT2G38090, AT2G38250, AT2G38300, AT2G38330, AT2G38640, AT2G40130, AT2G40200, AT2G40316, AT2G40620, AT2G40760, AT2G40765, AT2G40820, AT2G41200, AT2G41330, AT2G41800,
AT2G41810, AT2G41950, AT2G42230, AT2G42240, AT2G42270, AT2G42300, AT2G43160, AT2G43200, AT2G43340, AT2G43720, AT2G43800, AT2G43870, AT2G43871, AT2G44060, AT2G44090, AT2G44120, AT2G44410, AT2G44430, AT2G44500, AT2G44730, AT2G44735, AT2G44940, AT2G45161, AT2G45340, AT2G45434,
AT2G45500, AT2G45520, AT2G45530, AT2G45540, AT2G45670, AT2G46040, AT2G46290, AT2G46300, AT2G46850, AT2G47350, AT2G47500, AT2G47630, AT2G47640, AT2G47820, AT3G01300, AT3G01760, AT3G01820, AT3G02060, AT3G02270, AT3G02290, AT3G02300, AT3G02360, AT3G02420, AT3G02555, AT3G02560,
AT3G02620, AT3G02750, AT3G02790, AT3G02810, AT3G02930, AT3G03100, AT3G03130, AT3G03140, AT3G03680, AT3G03920, AT3G04010, AT3G04360, AT3G04450, AT3G04480, AT3G04490, AT3G04820, AT3G04830, AT3G04850, AT3G04860, AT3G05320, AT3G05700, AT3G05937, AT3G05980, AT3G06019, AT3G06105,
AT3G06130, AT3G06280, AT3G06410, AT3G06450, AT3G06760, AT3G06778, AT3G06880, AT3G07010, AT3G07070, AT3G07080, AT3G07565, AT3G07590, AT3G07660, AT3G07810, AT3G08505, AT3G08930, AT3G09080, AT3G09085, AT3G09430, AT3G09490, AT3G09890, AT3G09970, AT3G10470, AT3G10630, AT3G10760,
AT3G10770, AT3G11210, AT3G11280, AT3G11285, AT3G11450, AT3G11490, AT3G11580, AT3G11620, AT3G11630, AT3G11760, AT3G12130, AT3G12170, AT3G12260, AT3G12385, AT3G12390, AT3G12760, AT3G13227, AT3G13275, AT3G13277, AT3G13310, AT3G13510, AT3G13670, AT3G13674, AT3G13980, AT3G14172,
AT3G14240, AT3G14390, AT3G14710, AT3G15110, AT3G15111, AT3G15260, AT3G15300, AT3G15380, AT3G15520, AT3G15530, AT3G15650, AT3G15890, AT3G16370, AT3G16800, AT3G16850, AT3G17140, AT3G17675, AT3G17770, AT3G17950, AT3G18020, AT3G18410, AT3G18957, AT3G19100, AT3G19200, AT3G19230,
AT3G19235, AT3G19240, AT3G19740, AT3G19790, AT3G19850, AT3G19970, AT3G20230, AT3G20390, AT3G20820, AT3G20920, AT3G21290, AT3G21570, AT3G21680, AT3G22440, AT3G22470, AT3G22810, AT3G23090, AT3G23160, AT3G23200, AT3G23740, AT3G23750, AT3G24065, AT3G24240, AT3G24332, AT3G24450,
AT3G24760, AT3G24870, AT3G25577, AT3G25855, AT3G25970, AT3G26350, AT3G26430, AT3G26460, AT3G26760, AT3G26910, AT3G27230, AT3G27330, AT3G27340, AT3G27410, AT3G27700, AT3G28223, AT3G28420, AT3G28690, AT3G29000, AT3G29034, AT3G29280, AT3G29639, AT3G42570, AT3G42950, AT3G43340,
AT3G44370, AT3G44820, AT3G45050, AT3G45820, AT3G45830, AT3G45850, AT3G45851, AT3G46430, AT3G46700, AT3G47890, AT3G48185, AT3G48200, AT3G48450, AT3G48460, AT3G48490, AT3G49140, AT3G49310, AT3G49725, AT3G49810, AT3G49930, AT3G49990, AT3G50040, AT3G50380, AT3G50420, AT3G50685,
AT3G50780, AT3G50800, AT3G51070, AT3G51290, AT3G51320, AT3G51325, AT3G51400, AT3G51450, AT3G51500, AT3G51620, AT3G51642, AT3G51670, AT3G51720, AT3G51730, AT3G51950, AT3G52440, AT3G52640, AT3G52740, AT3G53010, AT3G53100, AT3G53235, AT3G53380, AT3G53580, AT3G53611, AT3G53690,
AT3G54080, AT3G54740, AT3G54910, AT3G55230, AT3G55240, AT3G55410, AT3G55780, AT3G55920, AT3G56030, AT3G56210, AT3G56480, AT3G56550, AT3G56590, AT3G57072, AT3G57350, AT3G57360, AT3G57440, AT3G57900, AT3G57910, AT3G58080, AT3G58150, AT3G58480, AT3G58520, AT3G58600, AT3G58690,
AT3G59020, AT3G59040, AT3G59110, AT3G59415, AT3G59480, AT3G59670, AT3G59850, AT3G59910, AT3G60310, AT3G60510, AT3G60520, AT3G60647, AT3G60730, AT3G60910, AT3G61100, AT3G61105, AT3G61545, AT3G61678, AT3G61680, AT3G61715, AT3G61800, AT3G61898, AT3G61947, AT3G62110, AT3G62528,
AT3G62530, AT3G62540, AT3G62570, AT3G62630, AT3G63210, AT4G01140, AT4G01200, AT4G01328, AT4G01700, AT4G01865, AT4G01895, AT4G01960, AT4G02010, AT4G02100, AT4G02230, AT4G02250, AT4G02541, AT4G02660, AT4G02725, AT4G02800, AT4G03100, AT4G03130, AT4G03135, AT4G03140, AT4G03290,
AT4G09160, AT4G10170, AT4G11380, AT4G11450, AT4G11985, AT4G12640, AT4G12990, AT4G13200, AT4G13600, AT4G13710, AT4G13990, AT4G14120, AT4G14170, AT4G14190, AT4G14320, AT4G14330, AT4G14360, AT4G14368, AT4G15545, AT4G16060, AT4G16380, AT4G16447, AT4G16450, AT4G16970, AT4G17000,
AT4G17070, AT4G17280, AT4G17540, AT4G17560, AT4G17650, AT4G17670, AT4G17680, AT4G17760, AT4G17950, AT4G18080, AT4G18260, AT4G18340, AT4G18490, AT4G18570, AT4G18820, AT4G19670, AT4G20115, AT4G20160, AT4G20250, AT4G20290, AT4G20300, AT4G20390, AT4G20770, AT4G21065, AT4G21105,
AT4G21450, AT4G21500, AT4G21700, AT4G21720, AT4G21740, AT4G21902, AT4G22160, AT4G22230, AT4G22285, AT4G22290, AT4G22592, AT4G23030, AT4G23490, AT4G23620, AT4G23870, AT4G24025, AT4G24030, AT4G24060, AT4G24200, AT4G24370, AT4G24380, AT4G24430, AT4G24610, AT4G24805, AT4G25020,
AT4G25160, AT4G25290, AT4G25550, AT4G25635, AT4G25940, AT4G26130, AT4G26580, AT4G26582, AT4G26770, AT4G26950, AT4G27595, AT4G27980, AT4G28080, AT4G28100, AT4G28200, AT4G29000, AT4G29050, AT4G29100, AT4G29240, AT4G30000, AT4G30350, AT4G30410, AT4G30680, AT4G30690, AT4G31020,
AT4G31040, AT4G31050, AT4G31230, AT4G31280, AT4G31470, AT4G31890, AT4G31980, AT4G32030, AT4G32290, AT4G32295, AT4G32530, AT4G32680, AT4G32800, AT4G32860, AT4G32920, AT4G32960, AT4G33040, AT4G33080, AT4G33130, AT4G33280, AT4G33290, AT4G33355, AT4G33540, AT4G33590, AT4G33740,
AT4G33780, AT4G34090, AT4G34220, AT4G34419, AT4G34480, AT4G34540, AT4G34950, AT4G35025, AT4G35030, AT4G35110, AT4G35500, AT4G35510, AT4G36052, AT4G36130, AT4G36860, AT4G37250, AT4G37483, AT4G37608, AT4G37850, AT4G38030, AT4G38401, AT4G38480, AT4G38760, AT4G38860, AT4G39110,
AT4G39270, AT4G39670, AT4G39720, AT4G39960, AT4G39986, AT5G01380, AT5G01420, AT5G01460, AT5G01710, AT5G01712, AT5G01990, AT5G02021, AT5G02140, AT5G02435, AT5G02460, AT5G02480, AT5G02730, AT5G02815, AT5G02830, AT5G03310, AT5G03870, AT5G03890, AT5G04020, AT5G04047, AT5G04160,
AT5G04310, AT5G04386, AT5G04390, AT5G04460, AT5G04610, AT5G04860, AT5G05070, AT5G05100, AT5G05130, AT5G05510, AT5G05790, AT5G05800, AT5G06220, AT5G06270, AT5G06280, AT5G06580, AT5G06610, AT5G06790, AT5G06940, AT5G07730, AT5G07740, AT5G07790, AT5G07820, AT5G07940, AT5G08480,
AT5G08500, AT5G08630, AT5G08760, AT5G09345, AT5G09760, AT5G09820, AT5G09830, AT5G09840, AT5G09850, AT5G09876, AT5G10200, AT5G10370, AT5G10890, AT5G10900, AT5G10970, AT5G11020, AT5G11280, AT5G11330, AT5G11340, AT5G11416, AT5G11475, AT5G11650, AT5G11700, AT5G11850, AT5G12050,
AT5G12150, AT5G12300, AT5G12350, AT5G12400, AT5G12410, AT5G13590, AT5G14020, AT5G14240, AT5G14260, AT5G14370, AT5G14390, AT5G14700, AT5G14790, AT5G14820, AT5G14890, AT5G14940, AT5G14970, AT5G15240, AT5G15570, AT5G15710, AT5G15790, AT5G16070, AT5G16280, AT5G16550, AT5G16720,
AT5G17600, AT5G17760, AT5G18005, AT5G18180, AT5G18200, AT5G18310, AT5G18640, AT5G18650, AT5G18700, AT5G18710, AT5G18790, AT5G18800, AT5G19025, AT5G19150, AT5G19151, AT5G19390, AT5G19420, AT5G19430, AT5G19670, AT5G19729, AT5G19760, AT5G20165, AT5G20610, AT5G20870, AT5G21105,
AT5G22090, AT5G22460, AT5G22850, AT5G23370, AT5G23390, AT5G23430, AT5G23490, AT5G23520, AT5G23870, AT5G23908, AT5G23910, AT5G24010, AT5G24130, AT5G24240, AT5G24320, AT5G24490, AT5G24650, AT5G24760, AT5G24890, AT5G25340, AT5G25430, AT5G25570, AT5G25580, AT5G25757, AT5G25940,
AT5G26100, AT5G26280, AT5G26290, AT5G26730, AT5G26848, AT5G26850, AT5G26990, AT5G27390, AT5G27400, AT5G27410, AT5G27700, AT5G28150, AT5G28470, AT5G28610, AT5G33399, AT5G35200, AT5G35380, AT5G35560, AT5G35970, AT5G36000, AT5G36790, AT5G37310, AT5G37340, AT5G37350, AT5G37860,
AT5G38360, AT5G38380, AT5G38400, AT5G38700, AT5G39460, AT5G39490, AT5G39785, AT5G39980, AT5G40030, AT5G40520, AT5G40570, AT5G40630, AT5G40790, AT5G40800, AT5G41050, AT5G41401, AT5G41620, AT5G41810, AT5G41950, AT5G42120, AT5G42250, AT5G42440, AT5G42620, AT5G42655, AT5G42825,
AT5G42940, AT5G42950, AT5G43020, AT5G43100, AT5G43150, AT5G43245, AT5G43620, AT5G44250, AT5G44710, AT5G44820, AT5G44973, AT5G45310, AT5G45430, AT5G45472, AT5G45640, AT5G45720, AT5G45840, AT5G46115, AT5G46190, AT5G46430, AT5G46640, AT5G46840, AT5G46873, AT5G46877, AT5G47460,
AT5G47510, AT5G47550, AT5G47610, AT5G47635, AT5G47690, AT5G47800, AT5G48270, AT5G48385, AT5G48800, AT5G49435, AT5G49680, AT5G49800, AT5G49920, AT5G50130, AT5G50150, AT5G50170, AT5G50530, AT5G50640, AT5G50830, AT5G51110, AT5G51670, AT5G51980, AT5G52901, AT5G53140, AT5G53420,
AT5G53690, AT5G53880, AT5G53900, AT5G54530, AT5G54630, AT5G55110, AT5G55180, AT5G55650, AT5G55830, AT5G55860, AT5G56040, AT5G56100, AT5G56365, AT5G56380, AT5G56530, AT5G56590, AT5G56730, AT5G56745, AT5G56840, AT5G56900, AT5G56910, AT5G56960, AT5G57130, AT5G57391, AT5G57700,
AT5G57710, AT5G57960, AT5G57970, AT5G58000, AT5G58030, AT5G58620, AT5G58980, AT5G58990, AT5G59020, AT5G59790, AT5G59840, AT5G59945, AT5G60070, AT5G60090, AT5G60330, AT5G60580, AT5G60590, AT5G60650, AT5G60710, AT5G60800, AT5G60980, AT5G61120, AT5G61350, AT5G61620, AT5G61835,
AT5G62130, AT5G62420, AT5G62570, AT5G62610, AT5G62710, AT5G62730, AT5G63180, AT5G63390, AT5G63700, AT5G63940, AT5G64030, AT5G64540, AT5G64541, AT5G64780, AT5G64830, AT5G65170, AT5G65260, AT5G65445, AT5G65495, AT5G65590, AT5G66060, AT5G66580, AT5G66590, AT5G66830, AT5G66940,
AT5G67385, AtATG18a, ATAUX2-11, ATB BETA, ATB' DELTA, ATCES1, ATCG00090, ATCG00200, ATCG00930, ATCG00990, ATCG01140, ATCG01200, ATCG01290, ATCHR12, ATCSLA09, ATDAD1, ATE2F2, ATG18C, ATG18G, ATG2, ATGSTF13, ATH1, ATHB13, ATK2, ATK4,
ATK5, ATL1F, ATL3, ATL43, ATL8, ATM2, ATMAP65-6, ATMG00230, ATMG00250, ATMG00300, ATMG00370, ATMG00380, ATMG00440, ATMG00470, ATMG00640, ATMG00690, ATMG00700, ATMG00910, ATMG00950, ATMG01040, ATMG01140, ATMG01180, ATMND1, ATMYC1, ATNTT2,
atp8, AtPOT1b, ATR, ATRZ-1A, AUG6, AUL1, BAM4, BARD1, BAS1, BBD1, BBM, BBX30, BCP1, BDG1, BEE2, BEL1, BETA-VPE, BGAL3, BGLU43, BG_PPAP, bHLH121, BIOF, BLH1, BLH3, BLH6,
BLT, BON3, BOP2, BR6OX2, BRC1, BRI1, BRX-LIKE3, BRXL4, BSK2, BSK5, BTI1, bZIP, bZIP52, bZIP6, BZIP61, C/VIF2, CA1, CAD6, CAD9, CAF2, CALS5, CAMBP25, CaS, CAT7, CAX7,
CB5-B, CBF4, CBP60G, ccmFN1, CCoAOMT1, CCR1, cdc2cAt, CDC5, CDL1, CDPK19, CDPK9, CEP2, CER10, CER9, CESA5, CF9, CHAL, CHR18, CHX27, CIA2, CIB1, CIP7, CIPK8, CKA2, CKA3,
CKB2, CKB4, CKS, CKX1, CLC-B, CLE10, CLE17, CLE20, CLE25, CLE42, CLPC1, CLPP4, CLPR4, CLUB, CLV2, CMPG2, CNGC14, CNGC9, COBL10, COBL6, COL5, COP13, COP9, COR27, CPB,
CPC, cpHsc70-1, CPK1, CPK14, CPK16, CPK17, CPK20, CPK24, CPK32, CPK5, CPN20, Cpn60alpha2, CPN60B, CR4, CRC, CRF2, CRK, CRK24, CRN, CRSH, CRU3, CRY1, CRY3, CSLC04, CSLC5,
CSLD1, CSLD4, CSLG3, CUC3, CVL1, CYCB2;4, CYCD3;1, CYCD5;1, CYCD7;1, CYCJ18, CYP704B1, CYP705A24, CYP714A1, CYP715A1, CYP78A9, CYP83A1, CYP94D1, CYSA, D6PKL1, DAG2, DAN1, DAR2, DAYSLEEPER, DCL1, DCP5,
DDB1B, DEAR2, DEG1, DEG6, DES-1-LIKE, DET1, DET3, DFL1, DGK2, DGK4, DGL1, DHS1, DI19, DiT1, DME, DND1, dNK, DOF4.7, DOT5, DPD1, DRB2, DRB3, DRT101, DUF5, DYW1,
E13L3, E2F1, E2F3, EB1C, EBS5, ECA4, ECT4, ECT8, EDA31, EDA40, EDD1, EDM2, EGY1, EIF4A-III, EIF4B1, EIF4B2, EIF4G, EIL1, EIN3, emb1067, EMB1241, EMB1691, EMB1923, emb1974, emb2076,
emb2444, emb2458, emb2726, emb2746, EMB2753, EMB2759, EMB2761, EMB3003, EMB3111, EMB3135, EMB3136, EMB93, EML2, EMS1, ENODL17, ENODL19, EOL2, EPC1, ERD3, ERF1-2, ERF4, ERL1, ERL2, ERS2, ESP,
EXL2, EXL5, EXL7, EXO, EXO70A1, F2KP, FAD2, FAF4, FATB, FBA5, FBH3, FC1, FD, FdC1, FER2, FHY1, FHY3, FIB4, FIP1[V], FLA10, FLA12, FLA16, FLD, FLK, FPA,
FRS11, FUS3, FUS5, FVE, FZL, G18F, G3Pp4, GA20OX3, GAE1, GAMMA CAL2, GAMMA-ADAPTIN 1, GAMMA-TIP, GATA10, GATA2, GATA26, GATA27, GATA3, GATA4, GATL10, GATL2, GAUT12, GAUT3, GCN2, GDI1, GER3,
GGPS2, GGR, GH9B13, GI, GLB3, GlcNAc1pUT2, GLN1;4, GLTP3, GLU1, GME, GPAT4, GPX4, GRF1, GRF10, GRF11, GRF12, GRF13, GRF2, GRF6, GRI, GSH2, GSL12, GSO2, GSR2, GSTL1,
GSTU15, GT18, GUN4, HA3, HA8, HAE, HAG2, HAM1, HAP8, HAT3, HB-2, HB-3, HB-7, HB16, HB22, HB25, HB28, HB33, HB5, HB6, HBI1, HCF173, hda10, HDG11, HEC1,
HEC2, HEMA1, HEMC, HGPT, HIPP21, HIPP27, HKL1, HOS3-1, HSF1, HSFA1E, HSFA6B, HSI2, HSP70T-2, HT1, HVA22E, HVA22H, HWS, HXK2, IAA11, IAA7, IAA8, IAA9, ICE1, ICK1, IDD16,
IDD2, IDD5, IDD7, ILP1, IMK2, INH3, IQD12, IQD14, iqd17, IQD18, iqd21, IQD29, IQD3, iqd9, IRE, IRX12, IRX3, ISPF, ITN1, IYO, JMJD5, KAC2, KASI, KAT2, KCO6,
KCS1, KCS11, KCS14, KDR, KEA4, KINESIN-12B, KLCR3, KNAT3, KNAT7, KNATM, KRP6, KUP11, KUP5, LAF1, LARP6b, LAX1, LAX2, LAX3, LBD15, LBD18, LBD22, LBD25, LBD38, LBD39, LCB2,
LCL1, LCR, LD, LGT9, LHCB3, LHCB6, LOB, LOX6, LPA3, LRL3, LRP1, LRX1, LSH2, LSH5, LSH6, LSH7, LSU4, LTA2, LYK2, LYM1, MAKR1, MAKR4, MAKR5, MAP65-2, MAP65-8,
MAP70-1, MAP70-4, MAP70-5, MAPKKK5, MCA1, MCM5, MEE47, MEE62, MES12, MGD2, MGT3, MIR156c, MIR156e, MIR160a, MIR161, MIR166c, MIR166e, MIR167a, MIR167b, MIR171a, MIR172a, MIR319a, MIR319c, MIR393a, MIR399d,
MIR399e, MIR405a, MIR408, MIR835, MIR847, MIRO3, MKP1, MKP2, ML4, MLO12, MLO13, MNS2, MOB1-like, MOR1, MOS14, MP, MPK20, MPK9, MRH1, MRLK, MS1, MSH7, MSL6, MTM1, MUB1,
MUB2, MURE, MUTE, MVD1, MYB101, MYB102, MYB105, MYB19, MYB21, MYB23, MYB26, MYB27, MYB33, MYB43, MYB45, MYB46, MYB5, MYB56, MYB59, MYB63, MYB67, MYB68, MYB7, MYB79, MYB83,
MYB93, MYB99, MYC3, NAC007, NAC010, NAC057, NAC067, NAC073, NAC075, NAC076, NAC084, NAC103, nad4, NADP-ME4, NAK, NAKR2, NAP1;3, NAP1;4, NAT7, NCED2, NCED3, NCED4, NCS1, NEK5, NET1A,
NET1D, NET2C, NET2D, NF-YA10, NF-YB10, NF-YB3, NF-YB6, NFD1, NHX4, NIK1, NIK3, NIP1;2, NIP7;1, NMNAT, NOP10, nPAP, NPQ1, NPR3, NRPB2, NRPE5, NRT1:2, NS2, NTMC2T4, NTT, NUB,
NYC1, OASA1, OBP1, OBP2, OBP3, OCP3, OFP12, OFP5, OHP, OLEO1, OPT7, ORC1B, ORP1D, OTP51, OTS2, OVA5, PA200, PAB7, PAKRP1, PAN, PAP1, PAP17, PAR1, PBB1, PBS1,
PCAP1, PCB2, PD1, PDCB3, PDE327, PDF1.4, PDF2, PDIL1-3, PDLP2, PDLP7, PEP7, PEPR2, PER1, PERK1, PERK13, PERK5, PERK7, petA, PEX13, PEX4, PFI, PGLP1, PGSIP4, PHO1;H1, PHT1;4,
PHT1;7, PHT4;2, PHT4;5, PID, PIF3, PIF4, PIF7, PIL1, PIN4, PIP2E, PIP5K4, PIPK11, PIRL4, PIRL8, PLA-I{beta]2, PLC2, PLDGAMMA3, PLDP1, PLIM2b, PLL5, PLP6, PMR6, POD1, POLD4, PORA,
PP2-A10, PP2-A14, PP2-A15, PP2A-4, PP2C5, PP2CG1, PPL1, PRD1, PRK, PRORP3, PRP39, PRT1, PSAT1, psbH, psbT, PSK1, PSS1, PTAC5, PTB3, PTF1, PTL, PUB13, PUB23, PUB29, PUM8,
PUM9, PUP4, PUR5, PUX3, PXY, PYD4, PYM, PYR1, QPT, QRT2, QUL2, QWRF2, RAB1C, RAB8, RABA1b, RABA4a, RABA4D, RABG3c, RAD23D, RAD51B, RAD54, RAD9, RAE1, RALF23, RALFL32,
RALFL4, RAN4, Rap2.6L, RAP2.7, RBL14, RBL6, RBP31, RBP47B, RCAR3, RFI2, RGE1, RGF5, RGF6, RGF8, RGL3, RGP3, RHS16, RIC2, RIC4, RIC7, RIF10, RIN2, RING, RIP2, RIPK,
RKD2, RLP29, RLP48, RLP51, RMF, ROPGAP3, ROPGEF5, ROPGEF7, ROT3, ROT4, ROXY2, RPB5D, RPK2, RPL, RPL21C, rpl23, RPL3P, RPN12a, RPT2a, RPT5A, RR1, RR12, RR5, RRA3, RRTF1,
RS27A, RS31, RSH1, RSL2, RTFL1, RTFL18, RTFL2, RTFL20, RTFL3, RUG1, RVE1, SAB, SAD2, SAE1B, SAMTL, SAP5, SAR3, SAUL1, SBPASE, SBT1.3, SCL14, SCL28, SCN1, scpl22, scpl25,
scpl44, scpl50, SCR, SCRM2, SD2-5, SDG2, SEC10, SEC8, SEP2, SEP4, SERK2, SESA1, SESA3, SEU, SFH12, SFH3, SGR5, SHI, SHM4, SHN1, SHP1, SHV3, SIK1, SK13, SK2,
SK21, SK32, SKB1, SKL2, sks3, sks5, SLAH2, SLG1, SLT1, SMT2, SMZ, SNRK2.9, SOB5, SOFL1, SOG1, SOL1, SP1L2, SPA3, SPCH, SPDS2, SPL1, SPL15, SPL2, SPP2, SPPL2,
SPPL4, SPX4, SRF2, SRF6, SRF8, SRS3, SRS5, SRS7, SS2, SS3, SSP5, STM, STO, STR16, STY1, STY2, SUB, SULA, SULTR2;1, SULTR3;2, SUO, SUP, SVL4, SVP, SWEET11,
SWEETIE, SYP112, SYP132, SYP41, SYP43, TAF15, TAS3, TBL11, TBL19, TBL21, TBL22, TBL41, TBL7, TCP1, TCP10, TCP14, TCP15, TCP20, TCP5, TCP8, TCX2, TDF1, TEL1, TFIIB, TFIIS,
TGA10, TGA9, TGH, THE1, THH1, THI1, Tic22-IV, TIM17-2, TIM44-2, TL29, TMN7, TMT3, TOC34, TOM1, TOM22-I, TON1B, TPP2, TPPG, TPPH, TPS10, TRM11, TRM12, TRM15, TRM20, TRM24,
TRM4, TRM9, TRY, TRZ1, TT2, TTA2, TUB1, TUF, TZP, U2A', U2AF35B, U3B, UBC22, UBC33, UBP15, UBP17, UBP7, UBQ11, UCH1, UGLYAH, UGT71C4, UGT74F1, UGT74F2, UKL2, UMAMIT32,
UMAMIT6, UMAMIT7, UNE16, UNE7, URED, VAMP711, VHA-A, VLN3, VPS24.2, VRN5, WAG2, WAVE2, WAVE5, WAVH1, WDL1, WDR55, WES1, WHY1, WNK4, WOX10, WOX2, WRKY11, WRKY13, WRKY22, WRKY24,
WRKY25, WRKY27, WRKY32, WRKY34, WRKY58, WRKY65, WRKY7, WSIP2, WUS, XBAT33, XBCP3, XCP1, XIC, XID, XIF, XIK, XLG1, XPO1A, XTH24, XTH28, XTH32, XTH8, XTH9, XYL1, YAB2,
YAB3, YAB5, ycf1, ycf2, YKT61, YLS8, YSL2, YUC4, YUC6, ZF2, ZFN1, ZFP11, ZFP6, ZFP7, ZIP1, ZIP10, ZML2, ZPR3, ZPR4, ZTL, ZYP1b
